Exchange and demand reactions in Thermanaeromonas toyohensis ToBE
Subsystem of EMBL GEMs Thermanaeromonas toyohensis ToBE, a genome-scale metabolic model of Thermanaeromonas toyohensis ToBE. It holds 151 reactions.

Boundary reactions, extracellular space, both ways: (S)-Propane-1,2-diol; D-Glucose; H2O; 2',3'-Cyclic AMP; 2',3'-Cyclic CMP; 2',3'-Cyclic GMP; 2',3'-Cyclic UMP; H+; 2-Phosphoglycolate; 3,4-Dihydroxybenzoate; L-Leucine; 3'-AMP; 3'-cmp; 3'-GMP; 3-Methylbutanoic acid; L-alanine-D-glutamate-meso-2,6-diaminoheptanedioate; 3'-UMP; 4-Aminobenzoate; 4-Hydroxybenzoate; L-Alanine; Chloride; L-Arabinose; Acetoacetate; Acetaldehyde; N-Acetyl-D-glucosamine; Acetate; Choline; Phosphate; Ammonium; Adenine; L-Malate; D-Alanyl-D-alanine; D-Alanine; L-Threonine; L-Arginine; Allantoin; Cys-Gly; Maltose; N-Acetyl-D-glucosamine(anhydrous)N-Acetylmuramic acid; D Arabinose; Fe3+; L-Lysine; Ornithine; Arsenite; Arsenate; Potassium; L-Proline; Methanol; R R 2 3 Butanediol; Butanol; Butanesulfonate; Butyrate (n-C4:0); Benzoate; Calcium; 1,5-Diaminopentane; Citrate; Magnesium; Mn2+; Co2+; Zinc; Succinate; Formate; Oxalate; CO2; Carbon monoxide; Cytosine; Cu2+; O2; Diacetyl; 2-Dehydro-3-deoxy-D-gluconate; D-Lactate; Deoxyribose; Ethanolamine; Ethanesulfonate; Ethanol; H2; Fe2+; L-Fucose; Sn-Glycero-3-phosphoethanolamine; L-Galactonate; Galactitol; D-Glucosamine; D-Gluconate; D Gluconate; D-Glucuronate; Glycerol 3-phosphate; Glycine betaine; Glycolate; Glycerol; Guanine; Hydrogen sulfide; Protoheme; 4-Hydroxyphenylacetate; 3-(3-hydroxy-phenyl)propionate; Hypoxanthine; Indole 3 acetaldehyde; L-Isoleucine; Isethionic acid; Lactose; L-Lactate; Maltoheptaose; Two linked disacharide pentapeptide murein units (uncrosslinked, middle of chain); Two disacharide linked murein units, pentapeptide crosslinked tetrapeptide (A2pm->D-ala) (middle of chain); Three disacharide linked murein units (pentapeptide crosslinked tetrapeptide (A2pm->D-ala) tetrapeptide corsslinked tetrapeptide (A2pm->D-ala)) (middle of chain); Two disacharide linked murein units, tetrapeptide corsslinked tetrapeptide (A2pm->D-ala) (middle of chain); Three disacharide linked murein units (tetrapeptide crosslinked tetrapeptide (A2pm->D-ala) & tetrapeptide corsslinked tetrapeptide (A2pm->D-ala)) (middle of chain); Two linked disacharide pentapeptide and tetrapeptide murein units (uncrosslinked, middle of chain); Two linked disacharide tetrapeptide murein units (uncrosslinked, middle of chain); Two linked disacharide tetrapeptide and tripeptide murein units (uncrosslinked, middle of chain); Two linked disacharide pentapeptide and tripeptide murein units (uncrosslinked, middle of chain); Molybdate; Undecaprenyl-diphospho-N-acetylmuramoyl-(N-acetylglucosamine)-L-ala-D-glu-meso-2,6-diaminopimeloyl-D-ala-D-ala; Undecaprenyl diphosphate; Methanesulfonate; Nitrogen; Nitrite; Nitrate; Nitric oxide; Undecaprenyl diphosphate galactose-rhamnose-mannose-abequose-acetyl; Phenylacetic acid; Propionate (n-C3:0); 1-Propanol; O-Phospho-L-serine; Pyruvate; Sulfate; Urate; L-Valine; Raffinose; Spermidine; D-Ribose; D-Sorbitol; Sulfite; Sulfur; Sucrose; Sulfoacetate; L-tartrate; Toluene; Trehalose; Thiosulfate; Undecaprenyl phosphate; UDP-D-glucuronate; Uracil; Xanthine; D-Xylose.

Boundary reactions, cytosol, leaves the system: 2-Octaprenyl-6-hydroxyphenol; P-Cresol; 4-Hydroxy-benzyl alcohol; 5'-deoxyribose; Bis-molybdopterin guanine dinucleotide; Lipoate (protein bound); Siroheme.